# Chloroalkane and chloroalkene degradation - Butyrivibrio hungatei
KEGG pathway bhu00625
Organism: Butyrivibrio hungatei (Prokaryotes > Bacteria > Clostridia > Butyrivibrio)
The steps and any description are KEGG's general ones. This genome's genes are matched to them by orthology.
Class: Metabolism > Xenobiotics biodegradation and metabolism

[Reactions]
Chloroacetaldehyde => Chloroacetic acid. Chloroacetaldehyde + NAD+ + H2O <=> Chloroacetic acid + NADH + H+ (R05286, EC 1.2.1.3). Catalysed by aldehyde dehydrogenase (NAD+): bhn_I0665.
trans-3-Chloroallyl aldehyde => trans-3-Chloroacrylic acid. trans-3-Chloroallyl aldehyde + H2O <=> trans-3-Chloroacrylic acid + 2 H+ (R05237, EC 1.2.1.3). Catalysed by aldehyde dehydrogenase (NAD+): bhn_I0665.
cis-3-Chloroallyl aldehyde => cis-3-Chloroacrylic acid. cis-3-Chloroallyl aldehyde + H2O <=> cis-3-Chloroacrylic acid + 2 H+ (R05238, EC 1.2.1.3). Catalysed by aldehyde dehydrogenase (NAD+): bhn_I0665.
